One subsystem of EMBL GEMs Thermacetogenium phaeum DSM 12270, a genome-scale metabolic model of Thermacetogenium phaeum DSM 12270: 6 reactions and 8 genes.
The model file names no subsystems; reactions are grouped by the subsystem or pathway that their identifiers have in BiGG, VMH, KEGG or MetaCyc, so a group may be only a fragment of its pathway.

1. Alanine racemase, EC 5.1.1.1
   L-Alanine <-> D-Alanine  (cytosol)
   Genes: WP_015050930.1 or WP_015051809.1

2. L-alanine transaminase, EC 2.6.1.2
   2-Oxoglutarate + L-Alanine <-> L-Glutamate + Pyruvate  (cytosol)
   Genes: WP_015050594.1

3. Aspartate transaminase, EC 2.6.1.1
   2-Oxoglutarate + L-Aspartate <-> L-Glutamate + Oxaloacetate  (cytosol)
   Genes: WP_015050526.1

4. E L-alanine-alpha-keto acid aminotransferase, EC 2.6.1.12
   L-Alanine + Oxaloacetate <-> L-Aspartate + Pyruvate  (cytosol)
   Genes: WP_015049190.1

5. Asparagine synthase (glutamine-hydrolysing), EC 6.3.5.4
   L-Aspartate + ATP + L-Glutamine + H2O -> AMP + L-Asparagine + L-Glutamate + H+ + Diphosphate  (cytosol)
   Genes: WP_015049974.1

6. L-aspartate oxidase, EC 1.4.3.2
   L-Aspartate + H2O + O2 -> Hydrogen peroxide + Ammonium + Oxaloacetate  (cytosol)
   Genes: WP_015049637.1 or WP_015051690.1

Genes: WP_015050930.1, WP_015051809.1, WP_015050594.1, WP_015049974.1, WP_015049637.1, WP_015051690.1, WP_015050526.1, WP_015049190.1

Subsystem: Alanine and Aspartate Metabolism